# Glutamicibacter protophormiae R912

Carbohydrate-active enzymes of this genome, by CAZy family (locus or protein name [GenBank protein]).
Taxonomy ID: 37930
Lineage: cellular organisms; Bacteria; Bacillati; Actinomycetota; Actinomycetes; Micrococcales; Micrococcaceae; Glutamicibacter
Glycoside Hydrolases (GH) in 12 proteins; GlycosylTransferases (GT) in 31 proteins; Carbohydrate Esterases (CE) in 4 proteins; Carbohydrate-Binding Modules (CBM) in 3 proteins

GH1
  JQN66_02380 [QRQ79123.1]
GH3
  JQN66_01830 [QRQ79022.1]
  JQN66_04500 [QRQ79491.1]
GH5
  JQN66_06030 [QRQ79766.1]
GH13
  JQN66_06785 [QRQ79910.1]
GH23
  JQN66_17880 [QRQ80560.1]
GH26
  JQN66_03230 [QRQ79260.1]
GH38
  JQN66_03415 [QRQ79292.1]
GH65
  JQN66_00240 [QRQ78745.1]
GH184
  JQN66_18195 [QRQ80610.1]
GHnc+CBM50
  JQN66_03350 [QRQ79281.1]
GT2
  JQN66_16460 [QRQ78468.1]
  JQN66_07145 [QRQ79974.1]
  JQN66_07545 [QRQ80039.1]
  JQN66_11585 [QRQ80429.1]
  JQN66_08445 [QRQ80199.1]
  JQN66_07520 [QRQ80034.1]
  JQN66_07610 [QRQ80048.1]
  JQN66_17685 [QRQ78687.1]
GT4
  JQN66_04900 [QRQ79565.1]
  JQN66_07550 [QRQ80040.1]
  JQN66_07680 [QRQ80062.1]
  JQN66_07160 [QRQ79977.1]
  JQN66_07240 [QRQ79992.1]
  JQN66_07155 [QRQ79976.1]
  JQN66_07215 [QRQ79987.1]
  JQN66_08285 [QRQ80170.1]
  JQN66_00055 [QRQ80288.1]
  JQN66_04880 [QRQ79562.1]
GT20
  JQN66_02970 [QRQ80323.1]
GT28
  JQN66_10830 (MurG) [QRQ77436.1]
GT39
  JQN66_04105 [QRQ79416.1]
GT51
  JQN66_12845 [QRQ77804.1]
GT101
  JQN66_07315 [QRQ80003.1]
GT119
  JQN66_10835 [QRQ80418.1]
  JQN66_00135 [QRQ78725.1]
GTnc
  JQN66_07150 [QRQ79975.1]
  JQN66_15610 [QRQ78316.1]
  JQN66_07180 (fragment) [QRQ79981.1]
  JQN66_07175 [QRQ79980.1]
  JQN66_04075 [QRQ79410.1]
  JQN66_07530 [QRQ80036.1]
CE4
  JQN66_01250 [QRQ78921.1]
  JQN66_01285 [QRQ78928.1]
CE9
  JQN66_06575 (NagA) [QRQ79869.1]
CE14
  JQN66_03955 (McA) [QRQ80342.1]
CBM50
  JQN66_10930 [QRQ77453.1]
CBM50+CBM50+CBM50+CBM50+CBM50+GH23
  JQN66_10900 [QRQ77448.1]